Organism: Spirosoma radiotolerans. Proteins placed by automatic annotation (unreviewed entries).

Sub-pathway: D-glyceraldehyde 3-phosphate and beta-D-fructose 6-phosphate from D-ribose 5-phosphate and D-xylulose 5-phosphate (non-oxidative stage)
Step 2 of 3: transaldolase (EC 2.2.1.2). Genes: tal (SD10_09355, A0A0E3ZVE7), tal (SD10_17065, A0A0E3ZW25)
  D-sedoheptulose 7-phosphate + D-glyceraldehyde 3-phosphate = D-erythrose 4-phosphate + beta-D-fructose 6-phosphate [RHEA:17053]

Sub-pathway: D-ribulose 5-phosphate from D-glucose 6-phosphate (oxidative stage)
Step 1 of 3: glucose-6-phosphate dehydrogenase (NADP(+)) (EC 1.1.1.49); glucose-6-phosphate dehydrogenase [NAD(P)(+)] (EC 1.1.1.363). Genes: zwf (SD10_14430, A0A0E3ZVP0)
  D-glucose 6-phosphate + NADP(+) = 6-phospho-D-glucono-1,5-lactone + NADPH + H(+) [RHEA:15841]
Step 2 of 3: 6-phosphogluconolactonase (EC 3.1.1.31). Genes: pgl (SD10_14420, A0A0E3V7I6)
  6-phospho-D-glucono-1,5-lactone + H2O = 6-phospho-D-gluconate + H(+) [RHEA:12556]
Step 3 of 3: phosphogluconate dehydrogenase (NADP(+)-dependent, decarboxylating) (EC 1.1.1.44). Genes: SD10_09345 (A0A0E4A124)
  6-phospho-D-gluconate + NADP(+) = D-ribulose 5-phosphate + CO2 + NADPH [RHEA:10116]

Pathway: pentose phosphate pathway (carbohydrate degradation) in Spirosoma radiotolerans.
